RNA processing > pre-mRNA splicing > U2-type-intron-specific major spliceosome > U2 small nuclear ribonucleoprotein particle (snRNP) > pre-mRNA splicing factor (SFPS/DRT111)
Cucumis sativus L., MapMan bin assignment (PLAZA 5.0)

Identifier: 16.2.1.2.8
Parent bin: RNA processing > pre-mRNA splicing > U2-type-intron-specific major spliceosome > U2 small nuclear ribonucleoprotein particle (snRNP)

Genes assigned to this bin (1):
- CsaV3_6G052300
